Organism: Endobacterium cereale. Proteins placed by automatic annotation (unreviewed entries).

Member: 3-deoxy-8-phosphooctulonate synthase (EC 2.5.1.55). Genes: kdsA (GAO09_05920, A0A6A8A6X1)
  D-arabinose 5-phosphate + phosphoenolpyruvate + H2O = 3-deoxy-alpha-D-manno-2-octulosonate-8-phosphate + phosphate [RHEA:14053]

Pathway: lipopolysaccharide biosynthesis (bacterial outer membrane biogenesis) in Endobacterium cereale.
